Clusters of the STRING functional association network
Organism: Methanoregula boonei 6A8

Mixed, incl. tRNA modification, and Folate biosynthesis: MBOO_RS14105, polC, MBOO_RS00905, MBOO_RS00910, MBOO_RS00915, MBOO_RS00920, nrdD, tiaS, MBOO_RS00995, MBOO_RS01200, MBOO_RS01255, sepS, MBOO_RS02360, MBOO_RS02525, MBOO_RS02560, MBOO_RS12965, MBOO_RS02755, MBOO_RS03585, MBOO_RS03590, MBOO_RS03595, MBOO_RS03600, cetZ, MBOO_RS03610, MBOO_RS03615, MBOO_RS04515, MBOO_RS04630, MBOO_RS05100, pscS, MBOO_RS06315, trpY, tgtA, arcS, MBOO_RS07055, nadK, MBOO_RS07065, MBOO_RS07075, MBOO_RS07325, MBOO_RS07330, MBOO_RS07360, MBOO_RS08210, MBOO_RS08295, MBOO_RS13130, mptD, MBOO_RS09870, MBOO_RS09875, MBOO_RS10005, MBOO_RS10160, MBOO_RS10205, egsA, MBOO_RS10215, MBOO_RS10220, MBOO_RS10230, MBOO_RS11130, folP, MBOO_RS11870, mptE, MBOO_RS11880, MBOO_RS12135
Mixed, incl. Pteridine-containing compound biosynthetic process, and tRNA modification: polC, MBOO_RS00905, MBOO_RS00910, MBOO_RS00915, MBOO_RS00920, tiaS, MBOO_RS00995, MBOO_RS02360, MBOO_RS02525, MBOO_RS04515, MBOO_RS04630, MBOO_RS05100, trpY, tgtA, arcS, MBOO_RS07325, MBOO_RS07330, MBOO_RS07360, MBOO_RS08210, MBOO_RS08295, mptD, MBOO_RS09870, MBOO_RS09875, MBOO_RS10005, MBOO_RS10160, MBOO_RS10205, egsA, MBOO_RS10215, MBOO_RS10220, MBOO_RS10230, folP, MBOO_RS11870, mptE, MBOO_RS11880
Mixed, incl. Pteridine-containing compound biosynthetic process, and Queuine tRNA-ribosyltransferase-like: polC, MBOO_RS00905, MBOO_RS00910, MBOO_RS00915, MBOO_RS00920, tiaS, MBOO_RS00995, MBOO_RS02360, MBOO_RS02525, MBOO_RS04630, MBOO_RS05100, trpY, tgtA, arcS, MBOO_RS07325, MBOO_RS07330, MBOO_RS07360, MBOO_RS08210, MBOO_RS08295, mptD, MBOO_RS09870, MBOO_RS09875, MBOO_RS10005, MBOO_RS10160, folP, MBOO_RS11870, mptE, MBOO_RS11880
Mixed, incl. Queuine tRNA-ribosyltransferase-like, and tRNA wobble base modification: polC, MBOO_RS00905, MBOO_RS00910, MBOO_RS00915, MBOO_RS00920, tiaS, MBOO_RS00995, MBOO_RS02360, MBOO_RS02525, trpY, tgtA, arcS, MBOO_RS07325, MBOO_RS07330, MBOO_RS07360, MBOO_RS09870, MBOO_RS09875, MBOO_RS10160, MBOO_RS11870, MBOO_RS11880
Mixed, incl. Queuine tRNA-ribosyltransferase-like, and tRNA wobble base modification: polC, tiaS, MBOO_RS00995, MBOO_RS02525, trpY, tgtA, arcS, MBOO_RS07325, MBOO_RS07330, MBOO_RS07360, MBOO_RS10160
Mixed, incl. ELP3/YhcC, and Domain of unknown function DUF1743: tiaS, MBOO_RS00995, MBOO_RS02525, trpY, MBOO_RS07360
Mixed, incl. DDH domain, and RuvA domain 2-like: MBOO_RS02360, MBOO_RS09870, MBOO_RS09875, MBOO_RS11870, MBOO_RS11880
Tetrahydromethanopterin metabolic process, and Diphosphotransferase activity: MBOO_RS04630, MBOO_RS08210, mptD, folP, mptE
Phospholipid metabolism, and Sporulation: MBOO_RS04515, MBOO_RS10205, egsA, MBOO_RS10215, MBOO_RS10220
Mixed, incl. Glycosyltransferase activity, and SepSecS/SepCysS family: MBOO_RS14105, MBOO_RS01255, sepS, MBOO_RS02560, MBOO_RS12965, MBOO_RS03585, MBOO_RS03590, MBOO_RS03595, MBOO_RS03600, cetZ, MBOO_RS03610, MBOO_RS03615, pscS, MBOO_RS06315, MBOO_RS07055, nadK, MBOO_RS07065, MBOO_RS07075, MBOO_RS13130, MBOO_RS11130, MBOO_RS12135
Mixed, incl. Regulation of cell shape, and Oligosaccharyl transferase, archaeal: MBOO_RS14105, MBOO_RS01255, MBOO_RS02560, MBOO_RS12965, MBOO_RS03585, MBOO_RS03590, MBOO_RS03595, MBOO_RS03600, cetZ, MBOO_RS03610, MBOO_RS06315, MBOO_RS12135
Ribosome: rpl37e, rpl40e, fusA, rps7, rps12, rps17e, map, rpl3, rpl4, rpl23, rpl2, rps19, rpl22, rps3, rpl29, rps17, rpl14, rpl24, rps4e, rpl5, rps14, rps8, rpl6, MBOO_RS02855, rpl19e, rpl18, rps5, rpl30, rpl15, rpl24e, rps28e, rps10, rpl10e, rps17e-2, rpl37ae, rpl15e, rpl21e, rpl18a, rpl31e, rps19e, rpl30e, rps27e, rpl44e, proS, rps2, rps9, MBOO_RS11595, rpl18e, rpoD, rps11, rps4, rps13, rps15, rps3ae, rpl12, rpl10, rpl1, rpl11, infB, MBOO_RS12000
Mixed, incl. Amine oxidase, and Regulation of cell shape: MBOO_RS03585, MBOO_RS03590, MBOO_RS03595, MBOO_RS03600, cetZ, MBOO_RS03610
Mixed, incl. Oligosaccharyl transferase, archaeal, and Protein processing: MBOO_RS14105, MBOO_RS01255, MBOO_RS02560, MBOO_RS12965, MBOO_RS06315, MBOO_RS12135
Mixed, incl. SepSecS/SepCysS family, and NAD kinase: sepS, pscS, MBOO_RS07055, nadK, MBOO_RS07065, MBOO_RS07075
Ribosome: rpl37e, rpl40e, fusA, rps7, rps12, map, rpl3, rpl4, rpl23, rpl2, rps19, rpl22, rps3, rpl29, rps17, rpl14, rpl24, rps4e, rpl5, rps14, rps8, rpl6, MBOO_RS02855, rpl19e, rpl18, rps5, rpl30, rpl15, rpl24e, rps28e, rps10, rpl10e, rpl37ae, rpl15e, rpl21e, rpl18a, rpl31e, rps19e, rpl30e, rpl44e, rps2, rps9, MBOO_RS11595, rpl18e, rpoD, rps11, rps4, rps13, rps15, rps3ae, rpl12, rpl10, rpl1, rpl11
Mixed, incl. Coenzyme A biosynthetic process, and Riboflavin metabolism: ribK, ribL, MBOO_RS08645, MBOO_RS08655, MBOO_RS08660, MBOO_RS08665, MBOO_RS08670, MBOO_RS08675, MBOO_RS08685, MBOO_RS08690, coaBC, MBOO_RS08700, MBOO_RS08710, MBOO_RS08715, MBOO_RS08735, MBOO_RS13140, MBOO_RS08745, MBOO_RS08750, MBOO_RS08755
Mixed, incl. Coenzyme A biosynthetic process, and Methyltransferase type 11: MBOO_RS08670, MBOO_RS08675, MBOO_RS08685, MBOO_RS08690, coaBC, MBOO_RS08700, MBOO_RS08710, MBOO_RS08715, MBOO_RS08735, MBOO_RS13140, MBOO_RS08745, MBOO_RS08750, MBOO_RS08755
rRNA binding, and Ribosomal subunit: fusA, rps7, rps12, map, rpl3, rpl4, rpl2, rpl22, rps3, rps17, rpl14, rpl5, rps14, rps8, rpl6, rpl18, rps5, rpl30, rpl15, rps10, rpl10e, rps2, rps9, MBOO_RS11595, rpoD, rps11, rps4, rps15, rpl10, rpl1, rpl11
Coenzyme A biosynthetic process, and SAM-dependent methyltransferase TRM5/TYW2-type: MBOO_RS08685, MBOO_RS08690, coaBC, MBOO_RS08700, MBOO_RS08710
Mixed, incl. Calcineurin-like phosphoesterase, and Domain of unknown function DUF3821: MBOO_RS08735, MBOO_RS13140, MBOO_RS08745, MBOO_RS08750, MBOO_RS08755
rRNA binding, and Ribosomal subunit: fusA, rps7, rps12, rpl3, rpl2, rps17, rpl5, rps14, rps8, rpl6, rps5, rpl30, rpl15, rps10, rpl10e, rps2, rps9, MBOO_RS11595, rpoD, rps11, rps4, rps15, rpl10, rpl1, rpl11
Mixed, incl. FMN metabolic process, and Predicted membrane protein (DUF2070): ribK, ribL, MBOO_RS08645, MBOO_RS08655, MBOO_RS08660, MBOO_RS08665
Mixed, incl. Archaeal Nre, and Phosphoric ester hydrolase activity: MBOO_RS00375, MBOO_RS03010, MBOO_RS03015, MBOO_RS03220, endA, MBOO_RS04230, MBOO_RS04235, dnaG, cca, thpR, MBOO_RS10140, MBOO_RS10250, MBOO_RS10665, MBOO_RS11070, MBOO_RS11240
Mixed, incl. Archaeal Nre, and RNA ligase activity: endA, dnaG, cca, thpR, MBOO_RS11240
Ribosomal subunit, and Translation protein, beta-barrel domain superfamily: fusA, rps7, rps12, rpl3, rpl2, rps14, rps8, rpl6, rps5, rpl15, rps10, rpl10e, rps2, rps9, rps11, rps4, rpl10, rpl1
Mixed, incl. Archaeal Nre, and Anaerobic sulphatase maturase, radical SAM: MBOO_RS03010, MBOO_RS03015, MBOO_RS03220, MBOO_RS10140, MBOO_RS10665, MBOO_RS11070
Mixed, incl. CBS domain, and META domain: MBOO_RS00345, MBOO_RS01710, MBOO_RS02720, MBOO_RS04160, MBOO_RS07190, MBOO_RS07195, MBOO_RS07200, MBOO_RS07215, MBOO_RS07220, MBOO_RS07225, MBOO_RS07235, MBOO_RS07240, MBOO_RS10565, MBOO_RS10960, MBOO_RS11640, MBOO_RS11645, MBOO_RS11650, MBOO_RS11655, MBOO_RS11665
CBS domain, and META domain: MBOO_RS00345, MBOO_RS01710, MBOO_RS04160, MBOO_RS10565, MBOO_RS10960, MBOO_RS11640, MBOO_RS11645, MBOO_RS11650, MBOO_RS11655, MBOO_RS11665
CBS domain: MBOO_RS10960, MBOO_RS11640, MBOO_RS11645, MBOO_RS11650, MBOO_RS11655
Mixed, incl. AMP catabolic process, and Universal stress protein A family: MBOO_RS02720, MBOO_RS07215, MBOO_RS07220, MBOO_RS07225, MBOO_RS07235, MBOO_RS07240
Mixed, incl. Lipoprotein, and Threonine metabolic process: MBOO_RS03540, thrC, MBOO_RS03550, MBOO_RS03555, MBOO_RS03560
Mixed, incl. Ketone catabolic process, and MFS transporter superfamily: MBOO_RS00215, MBOO_RS01085, truA, MBOO_RS01315, MBOO_RS01320, MBOO_RS01990, MBOO_RS01995, MBOO_RS02000, MBOO_RS02005, MBOO_RS02010, MBOO_RS04050, MBOO_RS04055, MBOO_RS04060, MBOO_RS04065, MBOO_RS04070, MBOO_RS05300, MBOO_RS05305, MBOO_RS06540, MBOO_RS11790, MBOO_RS11795
Mixed, incl. Ketone catabolic process, and Alpha/Beta hydrolase fold: MBOO_RS00215, MBOO_RS01085, truA, MBOO_RS01315, MBOO_RS01320, MBOO_RS04050, MBOO_RS04055, MBOO_RS04060, MBOO_RS04065, MBOO_RS04070, MBOO_RS06540
Ketone catabolic process, and PHP domain: MBOO_RS00215, MBOO_RS01085, truA, MBOO_RS04065, MBOO_RS06540
Mixed, incl. Major Facilitator Superfamily, and Isochorismatase-like: MBOO_RS01990, MBOO_RS01995, MBOO_RS02000, MBOO_RS02005, MBOO_RS02010, MBOO_RS05300, MBOO_RS05305
Mixed, incl. PP-loop family, and Methyltransferase small domain: MBOO_RS09740, MBOO_RS09745, MBOO_RS12125, MBOO_RS12145, MBOO_RS12150
Mixed, incl. Acetyltransferase (GNAT) domain, and Homoserine O-acetyltransferase activity: MBOO_RS05175, MBOO_RS05180, MBOO_RS05185, MBOO_RS05200, MBOO_RS05205
Mixed, incl. Proton transmembrane transporter activity, and KaiC-like domain: rlmH, MBOO_RS12245, atpD, atpB, atpA, atpF, atpC, atpE, MBOO_RS12285, MBOO_RS12290, MBOO_RS12295, MBOO_RS12300, MBOO_RS14095, MBOO_RS12305, MBOO_RS12310, MBOO_RS12315, MBOO_RS12320
Proton transmembrane transporter activity: atpD, atpB, atpA, atpF, atpC, atpE, MBOO_RS12285, MBOO_RS12290
